# RNA processing > RNA surveillance > exosome complex > EXO9 core complex > component RRP43

Organism: Daucus carota
Source: MapMan bin assignment (PLAZA 5.0)

Genes assigned to this bin (1):
- DCAR_013603

Identifier: 16.4.1.1.4
Parent bin: RNA processing > RNA surveillance > exosome complex > EXO9 core complex
